One subsystem of Gut microbiome atlas model msp_0828, a genome-scale metabolic model of Massiliomicrobiota sp. An80 & An105 & An134 & An142 (metagenomic species pangenome msp_0828): 9 reactions.
The model file names no subsystems; reactions are grouped by the subsystem or pathway that their identifiers have in BiGG, VMH, KEGG or MetaCyc, so a group may be only a fragment of its pathway.

1. butyraldehyde:NAD+ oxidoreductase (CoA-acetylating), EC 1.2.1.10, 1.2.1.57
   NAD + CoA + Butanal → NADH + H+ + Butyryl-CoA  (cytosol)

2. 4-Hydroxybutanoate:NAD+ oxidoreductase, EC 1.1.1.61
   NADH + H+ + 4-Oxobutanoate → NAD + 4-Hydroxybutanoate  (cytosol)

3. (R,R)-Butane-2,3-diol:NAD+ oxidoreductase, EC 1.1.1.4
   NAD + BDOH ⇌ NADH + H+ + ACTN  (cytosol)

4. (S,S)-Butane-2,3-diol:NAD+ oxidoreductase, EC 1.1.1.76
   NADH + H+ + ACTN → NAD + (S,S)-2,3-Butanediol  (cytosol)

5. rxn02527, EC 1.1.1.-
   NADH + H+ + Butanal → NAD + n-Butanol  (cytosol)

6. rxn02528, EC 1.1.1.-
   NADPH + H+ + Butanal ⇌ NADP + n-Butanol  (cytosol)

7. rxn02768, EC 4.2.1.-
   H2O + Glutaconyl-1-CoA ⇌ 2-Hydroxyglutaryl-CoA  (cytosol)

8. (E)-Glutaconate CoA-transferase, EC 2.8.3.12
   Acetyl-CoA + 2-Hydroxyglutarate ⇌ Acetate + 2-Hydroxyglutaryl-CoA  (cytosol)

9. 3-Butyn-1-al:NAD+ oxidoreductase, EC 1.2.1.3
   H2O + NAD + 3-Butyn-1-al → NADH + 2 H+ + 3-Butynoate  (cytosol)

Subsystem: Butanoate metabolism